TRIP13: predicted functional interactions
Reactome functional interaction network. Organism: Homo sapiens.

- TRIP13 has a predicted functional interaction (classifier score) with ASF1B (0.94), ASPM (0.92), AURKA (0.96), AURKB (0.89), BIRC5 (0.96), BUB1 (0.95), BUB1B (0.99), BUB3 (0.93), CCNB1 (0.95), CDC20 (0.97), CDCA5 (0.97), CENPA (0.89), CENPF (0.94), DMC1 (0.90), ECT2 (0.97), EME1 (0.91), ESCO2 (0.91), EXO1 (0.96), FBXO5 (0.92), FEN1 (0.92), KIF18A (0.88), KIF20A (0.89), KIFC1 (0.94), MAD1L1 (0.88), MAD2L1 (0.98), MSH2 (0.93), NCAPG2 (0.95), NDC80 (0.94), NEK2 (0.94), NUF2 (0.94), PARP1 (0.89), PKMYT1 (0.94), PLK1 (0.96), POC1A (0.88), POLQ (0.93), PSMC3IP (0.90), PTTG1 (0.90), RACGAP1 (0.94), RAD51 (0.97), RAD51AP1 (0.94), RAD54L (0.96), RPA1 (0.89), SGO2 (0.92), SPC25 (0.95), SPDL1 (0.91), SQSTM1 (0.89), TTK (0.94), VCP (0.93), XRCC2 (0.88), ZWILCH (0.91), ZWINT (0.95).